Pathway: Pyrimidine metabolism - Micropterus salmoides (largemouth bass)
KEGG pathway msam00240
Organism: Micropterus salmoides (largemouth bass) (Eukaryotes > Animals > Fishes > other Teleostei)
Genes are placed on KEGG's reference pathway by orthology. The organism may not use every step.
Class: Metabolism > Nucleotide metabolism

## Pyrimidine degradation, uracil => beta-alanine, thymine => 3-aminoisobutanoate (module M00046, complete in this genome)
1. Uracil <=> 5,6-Dihydrouracil. 5,6-Dihydrouracil + NADP+ <=> Uracil + NADPH + H+ (R00978, EC 1.3.1.2). Catalysed by dihydropyrimidine dehydrogenase (NADP+): dpydb (119902592).
2. 5,6-Dihydrouracil <=> 3-Ureidopropionate. 5,6-Dihydrouracil + H2O <=> 3-Ureidopropionate (R02269, EC 3.5.2.2). Catalysed by dihydropyrimidinase: dpys (119898047).
3. 3-Ureidopropionate => beta-Alanine. 3-Ureidopropionate + H2O <=> beta-Alanine + CO2 + Ammonia (R00905, EC 3.5.1.6). Catalysed by beta-ureidopropionase: upb1 (119891745).
4. New starting compound: Thymine <=> (R)-5,6-Dihydrothymine. (R)-5,6-Dihydrothymine + NADP+ <=> Thymine + NADPH + H+ (R01415, EC 1.3.1.2). Catalysed by dihydropyrimidine dehydrogenase (NADP+): dpydb.
5. (R)-5,6-Dihydrothymine <=> (R)-3-Ureidoisobutyrate. (R)-5,6-Dihydrothymine + H2O <=> (R)-3-Ureidoisobutyrate (R03055, EC 3.5.2.2). Catalysed by dihydropyrimidinase: dpys.
6. (R)-3-Ureidoisobutyrate => (R)-3-Amino-2-methylpropanoate. (R)-3-Ureidoisobutyrate + H2O <=> (R)-3-Amino-2-methylpropanoate + CO2 + Ammonia (R04666, EC 3.5.1.6). Catalysed by beta-ureidopropionase: upb1.

## Pyrimidine deoxyribonucleotide biosynthesis, UDP => dTTP (module M00938, complete in this genome)
1. UDP => dUDP. dUDP + Thioredoxin disulfide + H2O <=> Thioredoxin + UDP (R02018, EC 1.17.4.1). Catalysed by ribonucleoside-diphosphate reductase subunit M1: 119883552, 119895661; ribonucleoside-diphosphate reductase subunit M2: rrm2b (119908144), 119909413.
2. dUDP <=> dUTP. ATP + dUDP <=> ADP + dUTP (R02331, EC 2.7.4.6). Catalysed by nucleoside-diphosphate kinase: nme3 (119886503), nme4 (119886744), 119895683, nme7 (119901150), nme6 (119909251), 119916063; adenylate/nucleoside-diphosphate kinase: ak9 (119916743).
3. dUTP => dUMP. dUTP + H2O <=> dUMP + Diphosphate (R02100, EC 3.6.1.23). Catalysed by dUTP diphosphatase: dut (119890207).
4. dUMP => dTMP. dUMP + 5,10-Methylenetetrahydrofolate <=> Dihydrofolate + dTMP (R02101, EC 2.1.1.45). Catalysed by thymidylate synthase: tyms (119911187).
5. dTMP => dTDP. ATP + dTMP <=> ADP + dTDP (R02094, EC 2.7.4.9). Catalysed by dTMP kinase: dtymk (119901186).
6. dTDP <=> dTTP. ATP + dTDP <=> ADP + dTTP (R02093, EC 2.7.4.6). Catalysed by nucleoside-diphosphate kinase: nme3, nme4, 119895683, nme7, nme6, 119916063; adenylate/nucleoside-diphosphate kinase: ak9.

## Pyrimidine ribonucleotide biosynthesis, UMP => UDP/UTP,CDP/CTP (module M00052, complete in this genome)
1. UMP <=> UDP. ATP + UMP <=> ADP + UDP (R00158, EC 2.7.4.14). Catalysed by UMP-CMP kinase: cmpk1 (119902306); UMP-CMP kinase 2, mitochondrial: cmpk2 (119910891).
2. UDP <=> UTP. ATP + UDP <=> ADP + UTP (R00156, EC 2.7.4.6). Catalysed by nucleoside-diphosphate kinase: nme3, nme4, 119895683, nme7, nme6, 119916063; adenylate/nucleoside-diphosphate kinase: ak9.
3. UTP => CTP. ATP + UTP + Ammonia <=> ADP + Orthophosphate + CTP (R00571, EC 6.3.4.2). Catalysed by CTP synthase: 119897317, 119903259. Alternatively: ATP + UTP + L-Glutamine + H2O <=> ADP + Orthophosphate + CTP + L-Glutamate (R00573, EC 6.3.4.2). Catalysed by CTP synthase: 119897317, 119903259.
4. CTP <=> CDP. ATP + CDP <=> ADP + CTP (R00570, EC 2.7.4.6). Catalysed by nucleoside-diphosphate kinase: nme3, nme4, 119895683, nme7, nme6, 119916063; adenylate/nucleoside-diphosphate kinase: ak9.

## Deoxyribonucleotide biosynthesis, ADP/GDP/CDP/UDP => dATP/dGTP/dCTP/dUTP (module M00053, complete in this genome)
1. ADP => dADP. dADP + Thioredoxin disulfide + H2O <=> Thioredoxin + ADP (R02017, EC 1.17.4.1). Catalysed by ribonucleoside-diphosphate reductase subunit M1: 119883552, 119895661; ribonucleoside-diphosphate reductase subunit M2: rrm2b, 119909413.
2. dADP => dATP. ATP + dADP <=> ADP + dATP (R01137, EC 2.7.4.6). Catalysed by nucleoside-diphosphate kinase: nme3, nme4, 119895683, nme7, nme6, 119916063; adenylate/nucleoside-diphosphate kinase: ak9.
3. New starting compound: GDP => dGDP. dGDP + Thioredoxin disulfide + H2O <=> GDP + Thioredoxin (R02019, EC 1.17.4.1). Catalysed by ribonucleoside-diphosphate reductase subunit M1: 119883552, 119895661; ribonucleoside-diphosphate reductase subunit M2: rrm2b, 119909413.
4. dGDP => dGTP. ATP + dGDP <=> ADP + dGTP (R01857, EC 2.7.4.6). Catalysed by nucleoside-diphosphate kinase: nme3, nme4, 119895683, nme7, nme6, 119916063; adenylate/nucleoside-diphosphate kinase: ak9.
5. New starting compound: CDP => dCDP. dCDP + Thioredoxin disulfide + H2O <=> Thioredoxin + CDP (R02024, EC 1.17.4.1). Catalysed by ribonucleoside-diphosphate reductase subunit M1: 119883552, 119895661; ribonucleoside-diphosphate reductase subunit M2: rrm2b, 119909413.
6. dCDP <=> dCTP. ATP + dCDP <=> ADP + dCTP (R02326, EC 2.7.4.6). Catalysed by nucleoside-diphosphate kinase: nme3, nme4, 119895683, nme7, nme6, 119916063; adenylate/nucleoside-diphosphate kinase: ak9.
7. New starting compound: UDP => dUDP. Reaction R02018 (119883552, 119895661, rrm2b, 119909413), as in step 1 of module M00938.
8. dUDP <=> dUTP. Reaction R02331 (nme3, nme4, 119895683, nme7, nme6, 119916063, ak9), as in step 2 of module M00938.

## De novo pyrimidine biosynthesis, glutamine (+ PRPP) => UMP (module M00051, partly present)
1. L-Glutamine => Carbamoyl phosphate. 2 ATP + L-Glutamine + HCO3- + H2O <=> 2 ADP + Orthophosphate + L-Glutamate + Carbamoyl phosphate (R00575, EC 6.3.5.5). Catalysed by carbamoyl-phosphate synthase / aspartate carbamoyltransferase / dihydroorotase: cad (119909048).
2. Carbamoyl phosphate => N-Carbamoyl-L-aspartate. Carbamoyl phosphate + L-Aspartate <=> Orthophosphate + N-Carbamoyl-L-aspartate (R01397, EC 2.1.3.2). Catalysed by carbamoyl-phosphate synthase / aspartate carbamoyltransferase / dihydroorotase: cad.
3. N-Carbamoyl-L-aspartate <=> (S)-Dihydroorotate. (S)-Dihydroorotate + H2O <=> N-Carbamoyl-L-aspartate (R01993, EC 3.5.2.3). Catalysed by carbamoyl-phosphate synthase / aspartate carbamoyltransferase / dihydroorotase: cad.
4. (S)-Dihydroorotate <=> Orotate. (S)-Dihydroorotate + Quinone <=> Orotate + Hydroquinone (R01868, EC 1.3.5.2). Catalysed by dihydroorotate dehydrogenase: 119890447, 119890453.
5. Orotate + 5-Phospho-alpha-D-ribose 1-diphosphate <=> Orotidine 5'-phosphate. Orotidine 5'-phosphate + Diphosphate <=> Orotate + 5-Phospho-alpha-D-ribose 1-diphosphate (R01870, EC 2.4.2.10). Catalysed by uridine monophosphate synthetase: umps (119903883).
6. Orotidine 5'-phosphate => UMP. Orotidine 5'-phosphate <=> UMP + CO2 (R00965, EC 4.1.1.23). Catalysed by uridine monophosphate synthetase: umps.

## Further reactions
UMP => Uridine. UMP + H2O <=> Uridine + Orthophosphate (R00963, EC 3.1.3.5). Catalysed by 5'-nucleotidase: 119887178, 119893414, nt5c2b (119899581), nt5c1aa (119907837), 119908554, 119909793, 119912044, 119912714, 119913422, nt5c2l1 (119914426), 119916146, nt5c2a (119917503); 5'-nucleotidase: nt5e (119908838), 119911032.
Uridine => UMP. ATP + Uridine <=> ADP + UMP (R00964, EC 2.7.1.48). Catalysed by uridine kinase: uck2a (119901227), uck2b (119902377), uckl1a (119905088), uckl1b (119905396), si:ch211-243j20.2 (119908638), uck1 (119914121), 119915250.
Uracil <=> Pseudouridine 5'-phosphate. Uracil + D-Ribose 5-phosphate <=> Pseudouridine 5'-phosphate + H2O (R01055, EC 4.2.1.70). Catalysed by pseudouridylate synthase / pseudouridine kinase: 119887135, zgc:136858 (119893481).
Uridine => UMP. UTP + Uridine <=> UDP + UMP (R00967). Catalysed by uridine kinase: uck2a, uck2b, uckl1a, uckl1b, si:ch211-243j20.2, uck1, 119915250.
Uridine => UMP. GTP + Uridine <=> GDP + UMP (R00968, EC 2.7.1.48). Catalysed by uridine kinase: uck2a, uck2b, uckl1a, uckl1b, si:ch211-243j20.2, uck1, 119915250.
Uridine => UMP. ITP + Uridine <=> IDP + UMP (R00970). Catalysed by uridine kinase: uck2a, uck2b, uckl1a, uckl1b, si:ch211-243j20.2, uck1, 119915250.
Uridine <=> Uracil. Uridine + Orthophosphate <=> Uracil + alpha-D-Ribose 1-phosphate (R01876, EC 2.4.2.3). Catalysed by uridine phosphorylase: upp1 (119897704), 119900127, 119904036.
Uridine => UMP. dGTP + Uridine <=> dGDP + UMP (R01880). Catalysed by uridine kinase: uck2a, uck2b, uckl1a, uckl1b, si:ch211-243j20.2, uck1, 119915250.
Uridine => UMP. dTTP + Uridine <=> dTDP + UMP (R02097). Catalysed by uridine kinase: uck2a, uck2b, uckl1a, uckl1b, si:ch211-243j20.2, uck1, 119915250.
Uridine => UMP. dCTP + Uridine <=> dCDP + UMP (R02327). Catalysed by uridine kinase: uck2a, uck2b, uckl1a, uckl1b, si:ch211-243j20.2, uck1, 119915250.
Uridine => UMP. dUTP + Uridine <=> dUDP + UMP (R02332). Catalysed by uridine kinase: uck2a, uck2b, uckl1a, uckl1b, si:ch211-243j20.2, uck1, 119915250.
UDP => UMP. UDP + H2O <=> UMP + Orthophosphate (R00155, EC 3.6.1.5, 3.6.1.6). Catalysed by apyrase: entpd3 (119897906), entpd1 (119915802); ectonucleoside triphosphate diphosphohydrolase 5/6: 119884213, 119909282, entpd5a (119910218), 119911360; soluble calcium-activated nucleotidase 1: cant1a (119890217), cant1b (119899551); ectonucleoside triphosphate diphosphohydrolase 4: entpd4 (119891821).
dUMP => dUDP. ATP + dUMP <=> ADP + dUDP (R02098, EC 2.7.4.9). Catalysed by dTMP kinase: dtymk.
dUMP => Deoxyuridine. dUMP + H2O <=> Deoxyuridine + Orthophosphate (R02102, EC 3.1.3.5, 3.1.3.89). Catalysed by 5'-nucleotidase: 119887178, 119893414, nt5c2b, nt5c1aa, 119908554, 119909793, 119912044, 119912714, 119913422, nt5c2l1, 119916146, nt5c2a; 5'-deoxynucleotidase: hddc2 (119908527); 5'-nucleotidase: nt5e, 119911032.
Deoxyuridine => dUMP. ATP + Deoxyuridine <=> ADP + dUMP (R02099, EC 2.7.1.21). Catalysed by thymidine kinase: tk1 (119899555), tk2 (119917122).
Deoxyuridine <=> Uracil. Deoxyuridine + Orthophosphate <=> Uracil + 2-Deoxy-D-ribose 1-phosphate (R02484, EC 2.4.2.3, 2.4.2.4). Catalysed by uridine phosphorylase: upp1, 119900127, 119904036; thymidine phosphorylase: 119895074.
dTMP => Thymidine. dTMP + H2O <=> Thymidine + Orthophosphate (R01569, EC 3.1.3.5, 3.1.3.89). Catalysed by 5'-nucleotidase: 119887178, 119893414, nt5c2b, nt5c1aa, 119908554, 119909793, 119912044, 119912714, 119913422, nt5c2l1, 119916146, nt5c2a; 5'-deoxynucleotidase: hddc2; 5'-nucleotidase: nt5e, 119911032.
Thymidine => dTMP. ATP + Thymidine <=> ADP + dTMP (R01567, EC 2.7.1.21). Catalysed by thymidine kinase: tk1, tk2.
Thymidine <=> Thymine + 2-Deoxy-D-ribose 1-phosphate. Thymidine + Orthophosphate <=> Thymine + 2-Deoxy-D-ribose 1-phosphate (R01570, EC 2.4.2.4). Catalysed by thymidine phosphorylase: 119895074.
dTDP => dTMP. dTDP + H2O <=> dTMP + Orthophosphate (R02092, EC 3.6.1.5). Catalysed by apyrase: entpd3, entpd1.
dTTP => dTDP. dTTP + H2O <=> dTDP + Orthophosphate (R02095, EC 3.6.1.5). Catalysed by apyrase: entpd3, entpd1.
dTTP => dTMP. dTTP + H2O <=> dTMP + Diphosphate (R11323, EC 3.6.1.9, 3.6.1.-). Catalysed by ectonucleotide pyrophosphatase/phosphodiesterase family member 1/3: 119907940, 119908154, enpp1 (119908559); putative bifunctional nucleoside triphosphate pyrophosphatase / methyltransferase: asmtl (119904378).
UTP => UDP. UTP + H2O <=> UDP + Orthophosphate (R00159, EC 3.6.1.5). Catalysed by apyrase: entpd3, entpd1.
UTP => UMP. UTP + H2O <=> UMP + Diphosphate (R00662, EC 3.6.1.9, 3.6.1.-). Catalysed by ectonucleotide pyrophosphatase/phosphodiesterase family member 1/3: 119907940, 119908154, enpp1; putative bifunctional nucleoside triphosphate pyrophosphatase / methyltransferase: asmtl.
CTP => CMP. CTP + H2O <=> CMP + Diphosphate (R00515, EC 3.6.1.9, 3.6.1.-). Catalysed by ectonucleotide pyrophosphatase/phosphodiesterase family member 1/3: 119907940, 119908154, enpp1; putative bifunctional nucleoside triphosphate pyrophosphatase / methyltransferase: asmtl.
Cytidine => CMP. ATP + Cytidine <=> ADP + CMP (R00513, EC 2.7.1.48). Catalysed by uridine kinase: uck2a, uck2b, uckl1a, uckl1b, si:ch211-243j20.2, uck1, 119915250.
CMP => Cytidine. CMP + H2O <=> Cytidine + Orthophosphate (R00511, EC 3.1.3.5, 3.1.3.91). Catalysed by 5'-nucleotidase: 119887178, 119893414, nt5c2b, nt5c1aa, 119908554, 119909793, 119912044, 119912714, 119913422, nt5c2l1, 119916146, nt5c2a; 5'-nucleotidase: nt5e, 119911032; 7-methylguanosine nucleotidase: 119892486, nt5c3a (119897007), 119915771.
Cytidine => CMP. UTP + Cytidine <=> UDP + CMP (R00516). Catalysed by uridine kinase: uck2a, uck2b, uckl1a, uckl1b, si:ch211-243j20.2, uck1, 119915250.
CMP <=> CDP. ATP + CMP <=> ADP + CDP (R00512, EC 2.7.4.14). Catalysed by UMP-CMP kinase: cmpk1; UMP-CMP kinase 2, mitochondrial: cmpk2.
CDP => CMP. CDP + H2O <=> CMP + Orthophosphate (R00514, EC 3.6.1.5). Catalysed by apyrase: entpd3, entpd1.
dCTP => dCMP. dCTP + H2O <=> dCMP + Diphosphate (R01668, EC 3.6.1.12). Catalysed by dCTP diphosphatase: dctpp1 (119898839).
dCMP => dUMP. dCMP + H2O <=> dUMP + Ammonia (R01663, EC 3.5.4.12). Catalysed by dCMP deaminase: dctd (119910492).
dCMP => Deoxycytidine. dCMP + H2O <=> Deoxycytidine + Orthophosphate (R01664, EC 3.1.3.5, 3.1.3.89). Catalysed by 5'-nucleotidase: 119887178, 119893414, nt5c2b, nt5c1aa, 119908554, 119909793, 119912044, 119912714, 119913422, nt5c2l1, 119916146, nt5c2a; 5'-deoxynucleotidase: hddc2; 5'-nucleotidase: nt5e, 119911032.
Deoxycytidine => dCMP. ATP + Deoxycytidine <=> ADP + dCMP (R01666, EC 2.7.1.74). Catalysed by deoxycitidine/deoxyadenosine/deoxyguanosine kinase: zgc:110540 (119895250), dck (119914098).
dCMP <=> dCDP. ATP + dCMP <=> ADP + dCDP (R01665, EC 2.7.4.14). Catalysed by UMP-CMP kinase: cmpk1; UMP-CMP kinase 2, mitochondrial: cmpk2.
2'-Deoxy-5-hydroxymethylcytidine-5'-diphosphate => 2'-Deoxy-5-hydroxymethylcytidine-5'-triphosphate. 2'-Deoxy-5-hydroxymethylcytidine-5'-diphosphate + ATP <=> 2'-Deoxy-5-hydroxymethylcytidine-5'-triphosphate + ADP (R00139, EC 2.7.4.6). Catalysed by nucleoside-diphosphate kinase: nme3, nme4, 119895683, nme7, nme6, 119916063.
Deoxycytidine => Deoxyuridine. Deoxycytidine + H2O <=> Deoxyuridine + Ammonia (R02485, EC 3.5.4.5). Catalysed by cytidine deaminase: cdab (119886188), zgc:103586 (119913287).
Cytidine => CMP. GTP + Cytidine <=> GDP + CMP (R00517, EC 2.7.1.48). Catalysed by uridine kinase: uck2a, uck2b, uckl1a, uckl1b, si:ch211-243j20.2, uck1, 119915250.
Cytidine => CMP. dATP + Cytidine <=> dADP + CMP (R01548). Catalysed by uridine kinase: uck2a, uck2b, uckl1a, uckl1b, si:ch211-243j20.2, uck1, 119915250.
Cytidine => Uridine. Cytidine + H2O <=> Uridine + Ammonia (R01878, EC 3.5.4.5). Catalysed by cytidine deaminase: cdab, zgc:103586.
Cytidine => CMP. dGTP + Cytidine <=> dGDP + CMP (R02091). Catalysed by uridine kinase: uck2a, uck2b, uckl1a, uckl1b, si:ch211-243j20.2, uck1, 119915250.
Cytidine => CMP. dCTP + Cytidine <=> dCDP + CMP (R02371). Catalysed by uridine kinase: uck2a, uck2b, uckl1a, uckl1b, si:ch211-243j20.2, uck1, 119915250.
Cytidine => CMP. dUTP + Cytidine <=> dUDP + CMP (R02372). Catalysed by uridine kinase: uck2a, uck2b, uckl1a, uckl1b, si:ch211-243j20.2, uck1, 119915250.
CTP => CDP. CTP + H2O <=> CDP + Orthophosphate (R00569, EC 3.6.1.5). Catalysed by apyrase: entpd3, entpd1.
P1,P4-Bis(5'-uridyl) tetraphosphate => UTP. P1,P4-Bis(5'-uridyl) tetraphosphate + H2O <=> UTP + UMP (R00969, EC 3.6.1.17). Catalysed by bis(5'-nucleosidyl)-tetraphosphatase: nudt2 (119886827), 119890904.
Pseudouridine => Pseudouridine 5'-phosphate. ATP + Pseudouridine <=> ADP + Pseudouridine 5'-phosphate (R03315, EC 2.7.1.83). Catalysed by pseudouridylate synthase / pseudouridine kinase: 119887135, zgc:136858.

## Compounds on the reference map, across all species
UDP; DNA; RNA; CMP; CTP; L-Glutamine; UTP; Urea; beta-Alanine; UMP; Uracil; CDP; 5-Phospho-alpha-D-ribose 1-diphosphate; Carbamoyl phosphate; Thymine; Thymidine; 3-Oxopropanoate; dCMP; Orotate; Uridine; (S)-Dihydroorotate; dTDP; dTMP; dUMP; Cytosine; Malonate; 5,6-Dihydrouracil; N-Carbamoyl-L-aspartate; dCTP; dTTP; dUTP; Cytidine; Deoxyuridine; 2-Deoxy-D-ribose 1-phosphate; dCDP; Barbiturate; Deoxycytidine; 3',5'-Cyclic CMP; 3-Hydroxypropanoate; Orotidine 5'-phosphate; Pseudouridine 5'-phosphate; (R)-3-Amino-2-methylpropanoate; dUDP; 3'-UMP; Carbamate; Pseudouridine; Methylmalonate; 2',3'-Cyclic CMP; 2',3'-Cyclic UMP; 5-Methylcytosine; 3-Ureidopropionate; 5-Hydroxymethyldeoxycytidylate; 5-Methylbarbiturate; 3'-CMP; P1,P4-Bis(5'-uridyl) tetraphosphate; 2'-Deoxy-5-hydroxymethylcytidine-5'-diphosphate; 2'-Deoxy-5-hydroxymethylcytidine-5'-triphosphate; 3-Oxo-3-ureidopropanoate; (Z)-3-Ureidoacrylate peracid; (Z)-3-Peroxyaminoacrylate; Aminoacrylate; Ureidoacrylate; 3-Oxo-3-ureidoisobutyrate; (R)-5,6-Dihydrothymine; (R)-3-Ureidoisobutyrate; 3',5'-Cyclic UMP

## Modules complete in this genome
Pyrimidine degradation, uracil => beta-alanine, thymine => 3-aminoisobutanoate (M00046)
Pyrimidine ribonucleotide biosynthesis, UMP => UDP/UTP,CDP/CTP (M00052)
Deoxyribonucleotide biosynthesis, ADP/GDP/CDP/UDP => dATP/dGTP/dCTP/dUTP (M00053)
Pyrimidine deoxyribonucleotide biosynthesis, UDP => dTTP (M00938)

## Related pathways
Pentose phosphate pathway; Arginine biosynthesis; Alanine, aspartate and glutamate metabolism; Valine, leucine and isoleucine degradation; beta-Alanine metabolism
